EIF5A hypusination in Ameiurus melas

Class: Protein modification. Proteins placed by automatic annotation (unreviewed entries).

Member: deoxyhypusine monooxygenase (EC 1.14.99.29). Genes: DOHH (AMELA_G00264950, A0A7J5ZPL5)
  [eIF5A protein]-deoxyhypusine + AH2 + O2 = [eIF5A protein]-hypusine + A + H2O [RHEA:14101]
